Glycerophospholipid metabolism in Merismopedia glauca CCAP 1448/3

Class: Membrane lipid metabolism. Proteins placed by automatic annotation (unreviewed entries).

Member: glycerol-3-phosphate dehydrogenase [NAD(P)(+)] (EC 1.1.1.94); glycerol-3-phosphate dehydrogenase (NAD(+)) (EC 1.1.1.8). Genes: gpsA (C7B64_12490, A0A2T1C2X1)
  sn-glycerol 3-phosphate + NAD(+) = dihydroxyacetone phosphate + NADH + H(+) [RHEA:11092]
  sn-glycerol 3-phosphate + NADP(+) = dihydroxyacetone phosphate + NADPH + H(+) [RHEA:11096]
